dTMP de novo biosynthesis (mitochondrial) in Paragemmobacter aquarius
Subsystem of Gemmobacter-aquarius (paromita98/RECONSTRUCTION-OF-GENOME-SCALE-METABOLIC-MODEL), a genome-scale metabolic model of Paragemmobacter aquarius. It holds 10 reactions and 2 genes.

reaction | equation | compartment | EC | gene rule | PMID
5,10-Methylenetetrahydrofolate:dUMP C-methyltransferase | 5-10-Methylenetetrahydrofolate + dUMP => Dihydrofolate + dTMP | cytosol | 2.1.1.45 | NZ_CP028918_1_767863_768639 | -
TMDSf | 5-10-Methylenetetrahydrofolate + dUMP + FMNH2 <=> H+ + FMN + Tetrahydrofolate + dTMP | cytosol | 2.1.1.45 | NZ_CP028918_1_767863_768639 | -
5,6,7,8-Tetrahydrofolate:NAD+ oxidoreductase | NAD + Tetrahydrofolate <=> H+ + NADH + Dihydrofolate | cytosol | 1.5.1.3, 1.5.1.4 | - | -
5,6,7,8-Tetrahydrofolate:NADP+ oxidoreductase | NADP + Tetrahydrofolate <=> H+ + NADPH + Dihydrofolate | cytosol | 1.5.1.3, 1.5.1.4 | - | -
Dihydrofolate:NAD+ oxidoreductase | NAD + Dihydrofolate <=> H+ + NADH + Folate | cytosol | 1.5.1.3, 1.5.1.4 | - | -
Dihydrofolate:NADP+ oxidoreductase | H+ + NADPH + Folate => NADP + Dihydrofolate | cytosol | 1.5.1.3, 1.5.1.4 | - | -
5,6,7,8-tetrahydrofolate:NADP+ oxidoreductase | 2 H+ + 2 NADPH + Folate => 2 NADP + Tetrahydrofolate | cytosol | 1.5.1.3, 1.5.1.4 | - | -
5,10-Methylenetetrahydrofolate:glycine hydroxymethyltransferase | H2O + Glycine + 5-10-Methylenetetrahydrofolate <=> L-Serine + Tetrahydrofolate | cytosol | 2.1.2.1 | NZ_CP028918_1_2779116_2780372 | -
5,10-methylenetetrahydromethanopterin:glycine hydroxymethyltransferase | L-Serine + H4MPT => H2O + Glycine + 5,10-Methylenetetrahydromethanopterin | cytosol | 2.1.2.1 | NZ_CP028918_1_2779116_2780372 | -
5,6,7,8-Tetrahydrofolate:NAD+ oxidoreductase | 2 H+ + 2 NADH + Folate => 2 NAD + Tetrahydrofolate | cytosol | 1.5.1.3, 1.5.1.4 | - | -